Pathway: Pantothenate and CoA biosynthesis - Nesoenas mayeri (pink pigeon)
KEGG pathway nmay00770
Organism: Nesoenas mayeri (pink pigeon)
Projected from a reference pathway through KEGG orthologs, so not all of it need apply to this organism.
Only part of this genome's gene assignments is listed here.
Class: Metabolism > Metabolism of cofactors and vitamins

Reactions
(R)-4'-Phosphopantothenoyl-L-cysteine => Pantetheine 4'-phosphate. (R)-4'-Phosphopantothenoyl-L-cysteine <=> Pantetheine 4'-phosphate + CO2 (R03269, EC 4.1.1.36). Catalysed by phosphopantothenoylcysteine decarboxylase: PPCDC (308044345).
Pantetheine 4'-phosphate <=> Dephospho-CoA. Dephospho-CoA + H2O <=> Pantetheine 4'-phosphate + AMP (R03036, EC 3.6.1.9). Catalysed by ectonucleotide pyrophosphatase/phosphodiesterase family member 1/3: ENPP3 (308038648), ENPP1 (308039585).
3-Ureidopropionate => beta-Alanine. 3-Ureidopropionate + H2O <=> beta-Alanine + CO2 + Ammonia (R00905, EC 3.5.1.6). Catalysed by beta-ureidopropionase: UPB1 (308047055).
Pantetheine => Pantothenate. Pantetheine + H2O <=> Pantothenate + Cysteamine (R02973, EC 3.5.1.92). Catalysed by pantetheine hydrolase: LOC308038363 (308038363), LOC308039452 (308039452).
